Glyoxylate and dicarboxylate metabolism in unclassified Bacteroidales (metagenomic species pangenome msp_1273)
Subsystem of Gut microbiome atlas model msp_1273, a genome-scale metabolic model of unclassified Bacteroidales (metagenomic species pangenome msp_1273). It holds 5 reactions.
The model file names no subsystems; reactions are grouped by the subsystem or pathway that their identifiers have in BiGG, VMH, KEGG or MetaCyc, so a group may be only a fragment of its pathway.

reaction | equation | compartment | EC | gene rule | PMID
4-Hydroxy-2-oxoglutarate glyoxylate-lyase | 4-Hydroxy-2-oxoglutarate → Pyruvate + Glyoxalate | cytosol | 4.1.3.16, 4.1.1.3, 4.1.2.14 | - | -
glycine synthase | NAD + Glycine + Tetrahydrofolate ⇌ NADH + CO2 + NH3 + 5-10-Methylenetetrahydrofolate | cytosol | 2.1.2.10 | - | -
glycolaldehyde:NAD+ oxidoreductase | H2O + NAD + Glycolaldehyde → NADH + 2 H+ + Glycolate | cytosol | 1.2.1.21 | - | -
(S)-2-Hydroxy-acid:oxygen 2-oxidoreductase | O2 + Glycolate → H2O2 + Glyoxalate | cytosol | 1.1.3.15 | - | -
2-Phosphoglycolate phosphohydrolase | H2O + 2-Phosphoglycolate → Phosphate + H+ + Glycolate | cytosol | 3.1.3.18 | - | -